Organism: Citrus sinensis
Source: SweetorangeCyc enzyme list, placed on PMN pathways by enzyme name (computationally predicted pathway/genome database)

Steps:
1. 2 L-glutamate + 2 oxidized ferredoxin [iron-sulfur] cluster <=> 2-oxoglutarate + L-glutamine + 2 reduced ferredoxin [iron-sulfur] cluster + 2 H+ (EC 1.4.7.1)
   enzyme: glutamate dehydrogenase (ferredoxin), encoded by ORANGE1.1G000461M.G

Genes (1): ORANGE1.1G000461M.G

This is the pathway L-glutamate biosynthesis V

Identifier: PWY-4341
Pathway class: L-glutamate Biosynthesis
Evidence in the reference record: computational

Summary (from the reference record of this pathway):
Glutamate synthase (glutamine-oxoglutarate aminotransferase, GOGAT) is an important enzyme involved in ammonia (nitrogen) assimilation. Arabidopsis, like many other plants, has both NADH-dependent and Ferredoxin-dependent GOGAT (Fd-GOGAT). The ferredoxin-dependent GOGAT is the predominant form found in Arabidopsis. There are two genes in Arabidopsis encoding Fd-GOGAT. GLU1 is primarily expressed in the leaves and its expression is induced by light and sucrose, whereas GLU2 is preferentially expressed in roots. GLU1 plays a major role in assimilating the large amount of ammonia released from photorespiration and is also involved in primary nitrogen assimilation in leaves. GLU2 may be involved in primary nitrogen assimilation in roots.
